# Folate biosynthesis - Frankia casuarinae
KEGG pathway fra00790
Organism: Frankia casuarinae (Prokaryotes > Bacteria > Actinomycetota > Frankia)
The steps and any description are KEGG's general ones. This genome's genes are matched to them by orthology.
Class: Metabolism > Metabolism of cofactors and vitamins

## PreQ1 biosynthesis, GTP => 7-Aminomethyl-7-deazaguanine (module M00988, complete in this genome)
1) GTP => Formamidopyrimidine nucleoside triphosphate. GTP + H2O <=> Formamidopyrimidine nucleoside triphosphate (R00428, EC 3.5.4.16). Catalysed by GTP cyclohydrolase IA: Francci3_4315, Francci3_1748.
2) Formamidopyrimidine nucleoside triphosphate => 2,5-Diaminopyrimidine nucleoside triphosphate. Formamidopyrimidine nucleoside triphosphate + H2O <=> 2,5-Diaminopyrimidine nucleoside triphosphate + Formate (R05046, EC 3.5.4.16). Catalysed by GTP cyclohydrolase IA: Francci3_4315, Francci3_1748.
3) 2,5-Diaminopyrimidine nucleoside triphosphate <=> 2,5-Diamino-6-(5'-triphosphoryl-3',4'-trihydroxy-2'-oxopentyl)-amino-4-oxopyrimidine (R05048, EC 3.5.4.16). Catalysed by GTP cyclohydrolase IA: Francci3_4315, Francci3_1748.
4) 2,5-Diamino-6-(5'-triphosphoryl-3',4'-trihydroxy-2'-oxopentyl)-amino-4-oxopyrimidine => 7,8-Dihydroneopterin 3'-triphosphate. 7,8-Dihydroneopterin 3'-triphosphate + H2O <=> 2,5-Diamino-6-(5'-triphosphoryl-3',4'-trihydroxy-2'-oxopentyl)-amino-4-oxopyrimidine (R04639, EC 3.5.4.16). Catalysed by GTP cyclohydrolase IA: Francci3_4315, Francci3_1748.
5) 7,8-Dihydroneopterin 3'-triphosphate => 6-Carboxy-5,6,7,8-tetrahydropterin. 7,8-Dihydroneopterin 3'-triphosphate + H2O <=> 6-Carboxy-5,6,7,8-tetrahydropterin + Acetaldehyde + Triphosphate (R09959, EC 4.1.2.50). Catalysed by 6-pyruvoyltetrahydropterin/6-carboxytetrahydropterin synthase: Francci3_3381, Francci3_1755.
6) 6-Carboxy-5,6,7,8-tetrahydropterin => 7-Carboxy-7-carbaguanine. 6-Carboxy-5,6,7,8-tetrahydropterin <=> 7-Carboxy-7-carbaguanine + Ammonia (R10002, EC 4.3.99.3). Catalysed by 7-carboxy-7-deazaguanine synthase: Francci3_1753, Francci3_3380.
7) 7-Carboxy-7-carbaguanine => 7-Cyano-7-carbaguanine. 2 ATP + Ammonia + 7-Carboxy-7-carbaguanine <=> 2 AMP + 2 Diphosphate + 7-Cyano-7-carbaguanine (R09978, EC 6.3.4.20). Catalysed by 7-cyano-7-deazaguanine synthase: Francci3_3379.
8) 7-Cyano-7-carbaguanine => 7-Aminomethyl-7-carbaguanine. 7-Aminomethyl-7-carbaguanine + 2 NADP+ <=> 7-Cyano-7-carbaguanine + 2 NADPH + 2 H+ (R07605, EC 1.7.1.13). Catalysed by 7-cyano-7-deazaguanine reductase: Francci3_3383.

## Tetrahydrofolate biosynthesis, GTP => THF (module M00126, partly present)
1) GTP => Formamidopyrimidine nucleoside triphosphate. Reaction R00428 (Francci3_4315, Francci3_1748), as in step 1 of module M00988.
2) Formamidopyrimidine nucleoside triphosphate => 2,5-Diaminopyrimidine nucleoside triphosphate. Reaction R05046 (Francci3_4315, Francci3_1748), as in step 2 of module M00988.
3) 2,5-Diaminopyrimidine nucleoside triphosphate => 2,5-Diamino-6-(5'-triphosphoryl-3',4'-trihydroxy-2'-oxopentyl)-amino-4-oxopyrimidine. Reaction R05048 (Francci3_4315, Francci3_1748), as in step 3 of module M00988.
4) 2,5-Diamino-6-(5'-triphosphoryl-3',4'-trihydroxy-2'-oxopentyl)-amino-4-oxopyrimidine => 7,8-Dihydroneopterin 3'-triphosphate. Reaction R04639 (Francci3_4315, Francci3_1748), as in step 4 of module M00988.
5) 7,8-Dihydroneopterin 3'-triphosphate => Dihydroneopterin phosphate. 7,8-Dihydroneopterin 3'-triphosphate + H2O <=> Dihydroneopterin phosphate + Diphosphate (R04638, EC 3.6.1.67). Catalysed by dihydroneopterin triphosphate diphosphatase: Francci3_2342.
6) Dihydroneopterin phosphate => 7,8-Dihydroneopterin. Reaction R04621. No gene is listed for this step.
  Alternative to steps 5-6: 7,8-Dihydroneopterin 3'-triphosphate => 7,8-Dihydroneopterin. 7,8-Dihydroneopterin 3'-triphosphate + 3 H2O <=> 7,8-Dihydroneopterin + 3 Orthophosphate (R04620, EC 3.1.3.1). Catalysed by alkaline phosphatase D: Francci3_1011, Francci3_3820.
7) 7,8-Dihydroneopterin => 6-(Hydroxymethyl)-7,8-dihydropterin. 7,8-Dihydroneopterin <=> Glycolaldehyde + 6-(Hydroxymethyl)-7,8-dihydropterin (R03504, EC 4.1.2.25). Catalysed by 7,8-dihydroneopterin aldolase/epimerase/oxygenase: Francci3_4406.
8) 6-(Hydroxymethyl)-7,8-dihydropterin => 6-Hydroxymethyl-7,8-dihydropterin diphosphate. ATP + 6-(Hydroxymethyl)-7,8-dihydropterin <=> AMP + 6-Hydroxymethyl-7,8-dihydropterin diphosphate (R03503, EC 2.7.6.3). Catalysed by 2-amino-4-hydroxy-6-hydroxymethyldihydropteridine diphosphokinase: Francci3_4405.
9) From the product of step 7: 6-(Hydroxymethyl)-7,8-dihydropterin => Dihydropteroate. 6-(Hydroxymethyl)-7,8-dihydropterin + 4-Aminobenzoate <=> Dihydropteroate + H2O (R03066, EC 2.5.1.15). Catalysed by dihydropteroate synthase: Francci3_3839, Francci3_4407.
10) From the product of step 8: 6-Hydroxymethyl-7,8-dihydropterin diphosphate => Dihydropteroate. 6-Hydroxymethyl-7,8-dihydropterin diphosphate + 4-Aminobenzoate <=> Diphosphate + Dihydropteroate (R03067, EC 2.5.1.15). Catalysed by dihydropteroate synthase: Francci3_3839, Francci3_4407.
11) Dihydropteroate => Dihydrofolate. ATP + Dihydropteroate + L-Glutamate <=> ADP + Orthophosphate + Dihydrofolate (R02237, EC 6.3.2.12, 6.3.2.17). Catalysed by dihydrofolate synthase / folylpolyglutamate synthase: Francci3_1208, Francci3_1209.
12) Dihydrofolate <=> Tetrahydrofolate. Reaction R00936 or R00939. No gene is listed for this step.

## Molybdenum cofactor biosynthesis, GTP => molybdenum cofactor (module M00880, partly present)
1) GTP => (8S)-3',8-Cyclo-7,8-dihydroguanosine 5'-triphosphate. GTP + S-Adenosyl-L-methionine + Reduced acceptor <=> (8S)-3',8-Cyclo-7,8-dihydroguanosine 5'-triphosphate + 5'-Deoxyadenosine + L-Methionine + Acceptor (R09394, EC 4.1.99.22). Catalysed by GTP 3',8-cyclase: Francci3_3491.
2) (8S)-3',8-Cyclo-7,8-dihydroguanosine 5'-triphosphate => Precursor Z. (8S)-3',8-Cyclo-7,8-dihydroguanosine 5'-triphosphate + H2O <=> Precursor Z + Diphosphate (R11372, EC 4.6.1.17). Catalysed by cyclic pyranopterin monophosphate synthase: Francci3_4038.
3) Precursor Z => Molybdopterin. Precursor Z + 2 Thiocarboxy-[sulfur-carrier protein] <=> Molybdopterin + 2 Sulfur-carrier protein (R09395, EC 2.8.1.12). Catalysed by molybdopterin synthase catalytic subunit: Francci3_3785.
4) Molybdopterin => Adenylated molybdopterin. Reaction R09726. No gene is listed for this step.
5) Adenylated molybdopterin => Molybdoenzyme molybdenum cofactor. Adenylated molybdopterin + Molybdate <=> Molybdoenzyme molybdenum cofactor + AMP + H2O (R09735, EC 2.10.1.1). Catalysed by molybdopterin molybdotransferase: Francci3_4039.

## Further reactions
  GTP => 2,5-Diamino-6-(5-phospho-D-ribosylamino)pyrimidin-4(3H)-one. GTP + 4 H2O <=> Formate + 2,5-Diamino-6-(5-phospho-D-ribosylamino)pyrimidin-4(3H)-one + 2 Orthophosphate (R00425, EC 3.5.4.25). Catalysed by 3,4-dihydroxy 2-butanone 4-phosphate synthase / GTP cyclohydrolase II: Francci3_3186.
  7,8-Dihydroneopterin 3'-triphosphate => 6-Pyruvoyltetrahydropterin. 7,8-Dihydroneopterin 3'-triphosphate <=> 6-Pyruvoyltetrahydropterin + Triphosphate (R04286, EC 4.2.3.12). Catalysed by 6-pyruvoyltetrahydropterin/6-carboxytetrahydropterin synthase: Francci3_3381, Francci3_1755.
  7,8-Dihydroneopterin => 7,8-Dihydroxanthopterin. 7,8-Dihydroneopterin + Oxygen <=> 7,8-Dihydroxanthopterin + Formate + Glycolaldehyde (R11037, EC 1.13.11.81). Catalysed by 7,8-dihydroneopterin aldolase/epimerase/oxygenase: Francci3_4406.
  7,8-Dihydroneopterin <=> 7,8-Dihydromonapterin (R11073, EC 5.1.99.8). Catalysed by 7,8-dihydroneopterin aldolase/epimerase/oxygenase: Francci3_4406.
  Tetrahydrofolate <=> THF-L-glutamate. ATP + Tetrahydrofolate + L-Glutamate <=> ADP + Orthophosphate + THF-L-glutamate (R00942, EC 6.3.2.17). Catalysed by dihydrofolate synthase / folylpolyglutamate synthase: Francci3_1208, Francci3_1209.
  4a-Hydroxytetrahydrobiopterin => Dihydrobiopterin. 4a-Hydroxytetrahydrobiopterin <=> Dihydrobiopterin + H2O (R04734, EC 4.2.1.96). Catalysed by 4a-hydroxytetrahydrobiopterin dehydratase: Francci3_4089, Francci3_3867, Francci3_1815, Francci3_1826, Francci3_1828.
  Chorismate => 4-Amino-4-deoxychorismate. Chorismate + L-Glutamine <=> 4-Amino-4-deoxychorismate + L-Glutamate (R01716, EC 2.6.1.85). Catalysed by para-aminobenzoate synthetase component II: Francci3_4437; para-aminobenzoate synthetase component I: Francci3_1358.
  THF-polyglutamate <=> THF-polyglutamate. ATP + THF-polyglutamate(n) + L-Glutamate <=> ADP + Orthophosphate + THF-polyglutamate(n+1) (R04241, EC 6.3.2.17). Catalysed by dihydrofolate synthase / folylpolyglutamate synthase: Francci3_1208, Francci3_1209.

## Compounds on the reference map, across all species
GTP; Tetrahydrofolate; 5-Phospho-alpha-D-ribose 1-diphosphate; 4-Hydroxybenzoate; Chorismate; Glycolaldehyde; Dihydrobiopterin; Tetrahydrobiopterin; Dihydrofolate; Folate; 4-Aminobenzoate; Sepiapterin; Dihydropteroate; 5,6,7,8-Tetrahydromethanopterin; 6-(Hydroxymethyl)-7,8-dihydropterin; 2,5-Diamino-6-(5-phospho-D-ribosylamino)pyrimidin-4(3H)-one; Pyrimidodiazepine; 7,8-Dihydrobiopterin; THF-polyglutamate; 6-Pyruvoyltetrahydropterin; 6-Lactoyl-5,6,7,8-tetrahydropterin; 6-Hydroxymethyl-7,8-dihydropterin diphosphate; 7,8-Dihydroneopterin; 7,8-Dihydroneopterin 3'-triphosphate; Formamidopyrimidine nucleoside triphosphate; 2,5-Diaminopyrimidine nucleoside triphosphate; Molybdopterin; Dihydroneopterin phosphate; Neopterin; 7,8-Dihydromethanopterin; 2,5-Diamino-6-(5'-triphosphoryl-3',4'-trihydroxy-2'-oxopentyl)-amino-4-oxopyrimidine; Biopterin; THF-L-glutamate; 4-Amino-4-deoxychorismate; 4a-Hydroxytetrahydrobiopterin; 7-Cyano-7-carbaguanine; 7-Aminomethyl-7-carbaguanine; Molybdoenzyme molybdenum cofactor; Precursor Z; Tetrahydrosarcinapterin; Adenylated molybdopterin; Guanylyl molybdenum cofactor; 6-Carboxy-5,6,7,8-tetrahydropterin; 7-Carboxy-7-carbaguanine; L-threo-Tetrahydrobiopterin; 4-(beta-D-Ribofuranosyl)aniline 5'-phosphate; N-[(7,8-Dihydropterin-6-yl)methyl]-4-(beta-D-ribofuranosyl)aniline 5'-phosphate; 7,8-Dihydroneopterin 2'-phosphate; 7,8-Dihydroneopterin 2',3'-cyclic phosphate; 5,6,7,8-Tetrahydromonapterin; 7,8-Dihydromonapterin; 7,8-Dihydroxanthopterin; 7,8-Dihydromonapterin 3'-triphosphate; 4-(beta-D-Ribofuranosyl)phenol 5'-phosphate; (8S)-3',8-Cyclo-7,8-dihydroguanosine 5'-triphosphate; Cytidylyl molybdenum cofactor; Thio-molybdenum cofactor; 6-(1'-Hydroxy-2'-oxopropyl)-tetrahydropterin

## Modules complete in this genome
  PreQ1 biosynthesis, GTP => 7-Aminomethyl-7-deazaguanine (M00988)

## Related pathways
  Purine metabolism; Benzoate degradation; Phenylalanine, tyrosine and tryptophan biosynthesis; One carbon pool by folate; Methane metabolism
